MapMan bin: Protein modification > glycosylation > N-linked glycosylation > dolichol-phosphate biosynthesis
Species: Allium sativum
Database: MapMan bin assignment (PLAZA 5.0)
Identifier: 18.1.1.1
Parent bin: Protein modification > glycosylation > N-linked glycosylation
Child terms with annotated genes: Protein modification > glycosylation > N-linked glycosylation > dolichol-phosphate biosynthesis > polyprenol reductase (PPRD) (4); Protein modification > glycosylation > N-linked glycosylation > dolichol-phosphate biosynthesis > dehydro-dolichyl diphosphate synthase (DPS) (1)

Protein modification > glycosylation > N-linked glycosylation > dolichol-phosphate biosynthesis > polyprenol reductase (PPRD) (4):
Asa4G00460, Asa4G02486, Asa0G05198, Asa4G06114

Protein modification > glycosylation > N-linked glycosylation > dolichol-phosphate biosynthesis > dehydro-dolichyl diphosphate synthase (DPS) (1):
Asa3G04036
